FAD biosynthesis in Francisella tularensis subsp. novicida U112

Class: Cofactor biosynthesis. Proteins placed by automatic annotation (unreviewed entries).

Sub-pathway: FAD from FMN
Step 1 of 1: FAD synthase (EC 2.7.7.2); riboflavin kinase (EC 2.7.1.26). Genes: ribF (FTN_0442, A0Q530)
  FMN + ATP + H(+) = FAD + diphosphate [RHEA:17237]
  riboflavin + ATP = FMN + ADP + H(+) [RHEA:14357]
